A KEGG organism pathway
Organism: Macrococcoides caseolyticum (Prokaryotes > Bacteria > Bacilli > Macrococcoides)
Derived from the reference map by orthology, which does not show that the pathway is active here.

[Genes]
* MCCL_1100: endonuclease III homolog [K10773; EC 3.2.2.-, 4.2.99.18]
* ung (MCCL_1843): uracil DNA glycosylase homolog [K03648; EC 3.2.2.27]
* MCCL_1599: A/G-specific adenine glycosylase homolog [K03575; EC 3.2.2.31]
* MCCL_1596: conserved hypothetical protein [K03652; EC 3.2.2.21]
* MCCL_1356: formamidopyrimidine-DNA glycosylase homolog [K10563; EC 3.2.2.23, 4.2.99.18]
* MCCL_0300: conserved hypothetical protein [K01246; EC 3.2.2.20]
* MCCL_1207: type IV apurinic/apyrimidinic endonuclease [K01151; EC 3.1.21.2]
* polA (MCCL_1357): DNA polymerase I homolog [K02335; EC 2.7.7.7]
* MCCL_1273: conserved hypothetical protein [K07462; EC 3.1.-.-]
* MCCL_1641: DNA ligase [K01972; EC 6.5.1.2]

The pathway described above: Base excision repair - Macrococcoides caseolyticum
KEGG pathway mcl03410
Class: Genetic Information Processing > Replication and repair
